Pathway: Cobalamin transport and metabolism - Propionimicrobium sp. PCR01-08-3
KEGG pathway prop04980
Organism: Propionimicrobium sp. PCR01-08-3 (Prokaryotes > Bacteria > Actinomycetota > Propionimicrobium)
The steps and any description are KEGG's general ones. This genome's genes are matched to them by orthology.
Class: Organismal Systems > Digestive system

Interactions and regulation (reference wiring, genes placed by orthology)
  Key: -> activation, -| inhibition, => induced expression, =| repressed expression, --- binding, -+- dissociation, ..> indirect effect, -/- lost interaction, ... state change.
  QQ658_05630 [MMAB] -> Cob(II)alamin (binding/association)
  Cobamide coenzyme -> scpA/mutA
  Cobamide coenzyme --- meaB
  meaB --- scpA/mutA

Genes
  QQ658_05630: cob(I)yrinic acid a,c-diamide adenosyltransferase [K00798; EC 2.5.1.17]
  meaB (QQ658_09850): methylmalonyl Co-A mutase-associated GTPase MeaB [K07588; EC 3.6.5.-]
  scpA (QQ658_09855): methylmalonyl-CoA mutase [K01847; EC 5.4.99.2]
  mutA (QQ658_09860): methylmalonyl-CoA mutase small subunit [K01847; EC 5.4.99.2]
  metH (QQ658_06125): methionine synthase [K00548; EC 2.1.1.13]

Compounds on the reference map, across all species
L-Methionine; Succinyl-CoA; Tetrahydrofolate; L-Homocysteine; Cobamide coenzyme; 5-Methyltetrahydrofolate; Cob(II)alamin; (R)-Methylmalonyl-CoA; Cyanocobalamin; [Methionine synthase]-cob(II)alamin; [Methionine synthase]-methylcob(III)alamin; Methylcobalamin; Hydroxocobalamin; [Methionine synthase]-cob(I)alamin

Related pathways
  Cysteine and methionine metabolism; Valine, leucine and isoleucine degradation; One carbon pool by folate
